C-type lectin receptor signaling pathway - Geospiza fortis (medium ground-finch)
KEGG pathway gfr04625
Organism: Geospiza fortis (medium ground-finch) (Eukaryotes > Animals > Birds > Passeriformes)
Genes are placed on KEGG's reference pathway by orthology. The organism may not use every step.
Class: Organismal Systems > Immune system

[Interactions and regulation (reference wiring, genes placed by orthology)]
LSP1 indirectly activates HRAS group (HRAS, KRAS, NRAS, MRAS, RRAS2) by phosphorylation.
HRAS group activates RAF1.
Calcium cation activates CALML4 group (CALML4, CALM2, CALM1, 102044755 [CALM]).
CALML4 group activates PPP3CA group (PPP3CA, PPP3CB, PPP3CC, PPP3R1).
PPP3CA group activates NFATC1/NFATC2/NFATC3 by dephosphorylation.
NFATC1/NFATC2/NFATC3 induces expression of IL10, EGR3 and PTGS2.
D-Mannose activates 102034653 [CLEC4L_M].
102034653 [CLEC4L_M] binds LSP1.
LSP1 binds ARHGEF12.
LSP1 indirectly activates SRC.
ARHGEF12 activates HRAS group and RHOA.
RHOA indirectly activates PAK1.
PAK1 activates RAF1 by phosphorylation.
RAF1 binds KSR1 and PLK3.
SRC activates RAF1 by phosphorylation.
CBLB inhibits SYK by ubiquitination.
SYK activates PLCG2.
SYK binds PTPN11.
SYK indirectly activates MAP3K14 by phosphorylation.
PLCG2 activates D-myo-Inositol 1,4,5-trisphosphate and Diacylglycerol.
D-myo-Inositol 1,4,5-trisphosphate activates ITPR1/ITPR2/ITPR3.
MAP3K14 activates CHUK by phosphorylation.
CHUK activates NFKB2 by phosphorylation.
SYK activates CARD9.
CARD9 binds BCL10.
BCL10 binds MALT1/102036893 [MALT1]/102040972 [MALT1].
PRKCD activates MAPK1.
PRKCD activates CARD9 by phosphorylation.
MAPK1 indirectly activates Hydrogen peroxide/Hydroxyl radical.
The complex of CARD9 + BCL10 + MALT1/102036893 [MALT1]/102040972 [MALT1] activates CHUK/IKBKB, MAPK11 group (MAPK11, MAPK13, MAPK12, MAPK14), MAPK8/MAPK9/MAPK10 and MAPK1.
MAPK1 activates JUN by phosphorylation.
MAPK8/MAPK9/MAPK10 activates JUN by phosphorylation.
MAPK11 group activates JUN by phosphorylation.
CHUK/IKBKB phosphorylates NFKBIA.
NFKBIA dissociates from NFKB1.
The complex of CARD9 + BCL10 + MALT1/102036893 [MALT1]/102040972 [MALT1] activates CASP8/102044717 [CASP8], CHUK/IKBKB, MAPK11 group, MAPK8/MAPK9/MAPK10 and MAPK1.
CHUK/IKBKB phosphorylates NFKBIA.
NFKBIA dissociates from NFKB1.
JUN induces expression of IL12B.
NFKB1 induces expression of IL1B, IL6, IL12B and IL10.
L-Fucose activates 102034653 [CLEC4L_M].
LSP1 binds IKBKE and CYLD/102039156 [CYLD].
IKBKE activates STAT1 by phosphorylation.
IKBKE inhibits CYLD/102039156 [CYLD] by phosphorylation.
MAPKAPK2 activates LSP1 by phosphorylation.
NFKB1 induces expression of IL6, IL10 and IL12B.
NFKB1 induces expression of IL6 and IL1B.
STAT1 induces expression of IL17D.
Mycobacterial trehalose dimycolate activates CLEC4A/102036771 [CLEC4E]/102041182 [CLEC4E].
D-Mannose activates CLEC4A/102036771 [CLEC4E]/102041182 [CLEC4E].
The complex of CARD9 + BCL10 + MALT1/102036893 [MALT1]/102040972 [MALT1] activates CHUK/IKBKB.
The complex of CARD9 + BCL10 + MALT1/102036893 [MALT1]/102040972 [MALT1] indirectly activates PIK3CB group (PIK3CB, PIK3CD, PIK3CA, PIK3R1, PIK3R2, PIK3R3).
PIK3CB group indirectly activates AKT1/AKT3.
AKT1/AKT3 activates MDM2 by phosphorylation.
CHUK/IKBKB phosphorylates NFKBIA.
NFKBIA dissociates from NFKB1.
MDM2 binds IRF1.
NFKB1 induces expression of IL10.
NFKB1 represses expression of IL6 and IL12B.
The complex of MDM2 + IRF1 represses expression of IL12B.
The complex of CARD9 + BCL10 + MALT1/102036893 [MALT1]/102040972 [MALT1] activates CHUK/IKBKB.
NFKB1 induces expression of IL6, IL12B and IL1B.
NFATC1/NFATC2/NFATC3 induces expression of IL17D.

[Genes]
LSP1 (102033426): lymphocyte-specific protein 1 [K14957]
HRAS (102044012): HRas proto-oncogene, GTPase [K02833]
KRAS (102035876): KRAS proto-oncogene, GTPase [K07827]
NRAS (102039955): neuroblastoma RAS viral oncogene homolog [K07828]
MRAS (102033145): muscle RAS oncogene homolog [K07831]
RRAS2 (102033064): related RAS viral (r-ras) oncogene homolog 2 [K07830]
RAF1 (102034977): Raf-1 proto-oncogene, serine/threonine kinase [K04366; EC 2.7.11.1]
IL12B (102044384): interleukin 12B [K05425]
IL1B (102041770): interleukin-1 beta [K04519]
SYK (102040272): spleen associated tyrosine kinase [K05855; EC 2.7.10.2]
PTPN11 (102033785): protein tyrosine phosphatase, non-receptor type 11 [K07293; EC 3.1.3.48]
MAP3K14 (102038763): mitogen-activated protein kinase kinase kinase 14 [K04466; EC 2.7.11.25]
CHUK (102042264): conserved helix-loop-helix ubiquitous kinase [K04467; EC 2.7.11.10]
NFKB2 (102035904): nuclear factor kappa B subunit 2 [K04469]
PLCG2 (102039725): phospholipase C gamma 2 [K05859; EC 3.1.4.11]
ITPR1 (102045318): inositol 1,4,5-trisphosphate receptor type 1 [K04958]
ITPR2 (102036319): inositol 1,4,5-trisphosphate receptor type 2 [K04959]
ITPR3 (102036728): inositol 1,4,5-trisphosphate receptor type 3 [K04960]
CALML4 (102033217): calmodulin like 4 [K02183]
CALM2 (102036454): calmodulin 2 [K02183]
CALM1 (102040647): calmodulin 1 [K02183]
102044755: calmodulin, striated muscle [K02183]
PPP3CA (102037137): protein phosphatase 3 catalytic subunit alpha [K04348; EC 3.1.3.16]
PPP3CB (102037249): protein phosphatase 3 catalytic subunit beta [K04348; EC 3.1.3.16]
PPP3CC (102039738): protein phosphatase 3 catalytic subunit gamma [K04348; EC 3.1.3.16]
PPP3R1 (102034017): protein phosphatase 3 regulatory subunit B, alpha [K06268]
NFATC1 (102038895): nuclear factor of activated T-cells 1 [K04446]
NFATC2 (102045241): nuclear factor of activated T-cells 2 [K17332]
NFATC3 (102038668): nuclear factor of activated T-cells 3 [K17333]
IL10 (102044259): interleukin 10 [K05443]
EGR3 (106632086): early growth response 3 [K12497]
PTGS2 (102045242): prostaglandin-endoperoxide synthase 2 [K11987; EC 1.14.99.1]
PRKCD (102031450): protein kinase C delta [K06068; EC 2.7.11.13]
MAPK1 (102043401): mitogen-activated protein kinase 1 [K04371; EC 2.7.11.24]
CARD9 (102040607): caspase recruitment domain family member 9 [K12794]
BCL10 (102041909): B-cell CLL/lymphoma 10 [K07368]
MALT1 (102033697): MALT1 paracaspase [K07369; EC 3.4.22.-]
102036893: mucosa-associated lymphoid tissue lymphoma translocation protein 1 homolog [K07369; EC 3.4.22.-]
102040972: mucosa-associated lymphoid tissue lymphoma translocation protein 1 homolog [K07369; EC 3.4.22.-]
CASP8 (102044546): caspase-8-like [K04398; EC 3.4.22.61]
102044717: caspase-8-like [K04398; EC 3.4.22.61]
IKBKB (102035648): inhibitor of nuclear factor kappa B kinase subunit beta [K07209; EC 2.7.11.10]
NFKBIA (102042109): NFKB inhibitor alpha [K04734]
NFKB1 (102038208): nuclear factor kappa B subunit 1 [K02580]
IL6 (102040265): interleukin 6 [K05405]
MAPK11 (102038787): mitogen-activated protein kinase 11 [K04441; EC 2.7.11.24]
MAPK13 (102042160): mitogen-activated protein kinase 13 [K04441; EC 2.7.11.24]
MAPK12 (102043521): mitogen-activated protein kinase 12 [K04441; EC 2.7.11.24]
MAPK14 (102044158): mitogen-activated protein kinase 14 [K04441; EC 2.7.11.24]
MAPK8 (102036009): mitogen-activated protein kinase 8 [K04440; EC 2.7.11.24]
MAPK9 (102043222): mitogen-activated protein kinase 9 [K04440; EC 2.7.11.24]
MAPK10 (102043776): mitogen-activated protein kinase 10 [K04440; EC 2.7.11.24]
JUN (102039078): Jun proto-oncogene, AP-1 transcription factor subunit [K04448]
CBLB (102033221): Cbl proto-oncogene B [K22517; EC 2.3.2.27]
102034653: hepatic lectin-like [K06563]
ARHGEF12 (102044369): Rho guanine nucleotide exchange factor 12 [K07532]
RHOA (102034459): ras homolog family member A [K04513]
PAK1 (102033628): p21 (RAC1) activated kinase 1 [K04409; EC 2.7.11.1]
KSR1 (102044640): kinase suppressor of ras 1 [K14958]
PLK3 (102037104): polo like kinase 3 [K08862; EC 2.7.11.21]
SRC (102044186): SRC proto-oncogene, non-receptor tyrosine kinase [K05704; EC 2.7.10.2]
IKBKE (102043917): inhibitor of nuclear factor kappa B kinase subunit epsilon [K07211; EC 2.7.11.10]
STAT1 (102036007): signal transducer and activator of transcription 1 [K11220]
IL17D (102042389): interleukin 17D [K05492]
102039156: ubiquitin carboxyl-terminal hydrolase CYLD-like [K08601; EC 3.4.19.12]
CYLD (102041520): CYLD lysine 63 deubiquitinase [K08601; EC 3.4.19.12]
MAPKAPK2 (102044089): mitogen-activated protein kinase-activated protein kinase 2 [K04443; EC 2.7.11.1]
CLEC4A (102036604): C-type lectin domain family 4 member A [K10059]
102036771: C-type lectin domain family 4 member E-like [K10059]
102041182: C-type lectin domain family 4 member E-like [K10059]
PIK3CB (102040845): phosphatidylinositol-4,5-bisphosphate 3-kinase catalytic subunit beta [K00922; EC 2.7.1.153]
PIK3CD (102040853): phosphatidylinositol-4,5-bisphosphate 3-kinase catalytic subunit delta [K00922; EC 2.7.1.153]
PIK3CA (102042284): phosphatidylinositol-4,5-bisphosphate 3-kinase catalytic subunit alpha [K00922; EC 2.7.1.153]
PIK3R1 (102032353): phosphoinositide-3-kinase regulatory subunit 1 [K02649]
PIK3R2 (102035891): phosphoinositide-3-kinase regulatory subunit 2 [K02649]
PIK3R3 (102039817): phosphoinositide-3-kinase regulatory subunit 3 [K02649]
AKT1 (102036745): AKT serine/threonine kinase 1 [K04456; EC 2.7.11.1]
AKT3 (102036791): AKT serine/threonine kinase 3 [K04456; EC 2.7.11.1]
MDM2 (102041787): MDM2 proto-oncogene [K06643; EC 2.3.2.27]
IRF1 (102037255): interferon regulatory factor 1 [K09444]
